Organism: Zunongwangia mangrovi. Proteins placed by automatic annotation (unreviewed entries).

Member: D-alanine--D-alanine ligase (EC 6.3.2.4). Genes: ddl (SAMN04487907_10528, A0A1I1JQ13)
  2 D-alanine + ATP = D-alanyl-D-alanine + ADP + phosphate + H(+) [RHEA:11224]
Member: UDP-N-acetylmuramate dehydrogenase (EC 1.3.1.98). Genes: murB (SAMN04487907_10548, A0A1I1JSQ4)
  UDP-N-acetyl-alpha-D-muramate + NADP(+) = UDP-N-acetyl-3-O-(1-carboxyvinyl)-alpha-D-glucosamine + NADPH + H(+) [RHEA:12248]
Member: glutamate racemase (EC 5.1.1.3). Genes: murI (SAMN04487907_10174, A0A1I1D8N9)
  L-glutamate = D-glutamate [RHEA:12813]
Member: UDP-N-acetylmuramoyl-L-alanine--D-glutamate ligase (EC 6.3.2.9). Genes: murD (SAMN04487907_105113, A0A1I1JW81)
  UDP-N-acetyl-alpha-D-muramoyl-L-alanine + D-glutamate + ATP = UDP-N-acetyl-alpha-D-muramoyl-L-alanyl-D-glutamate + ADP + phosphate + H(+) [RHEA:16429]
Member: UDP-N-acetylglucosamine 1-carboxyvinyltransferase (EC 2.5.1.7). Genes: murA (SAMN04487907_10730, A0A1I1L351)
  phosphoenolpyruvate + UDP-N-acetyl-alpha-D-glucosamine = UDP-N-acetyl-3-O-(1-carboxyvinyl)-alpha-D-glucosamine + phosphate [RHEA:18681]
Member: UDP-N-acetylmuramate--L-alanine ligase (EC 6.3.2.8). Genes: murC (SAMN04487907_105110, A0A1I1JX85)
  UDP-N-acetyl-alpha-D-muramate + L-alanine + ATP = UDP-N-acetyl-alpha-D-muramoyl-L-alanine + ADP + phosphate + H(+) [RHEA:23372]
Member: UDP-N-acetylmuramoyl-L-alanyl-D-glutamate--2,6-diaminopimelate ligase (EC 6.3.2.13). Genes: murE (SAMN04487907_105115, A0A1I1JXI8)
  UDP-N-acetyl-alpha-D-muramoyl-L-alanyl-D-glutamate + meso-2,6-diaminopimelate + ATP = UDP-N-acetyl-alpha-D-muramoyl-L-alanyl-gamma-D-glutamyl-meso-2,6-diaminopimelate + ADP + phosphate + H(+) [RHEA:23676]
Member: peptidoglycan glycosyltransferase (EC 2.4.99.28). Genes: mtgA (SAMN04487907_101427, A0A1I1DR25)
  [GlcNAc-(1->4)-Mur2Ac(oyl-L-Ala-gamma-D-Glu-L-Lys-D-Ala-D-Ala)](n)-di-trans,octa-cis-undecaprenyl diphosphate + beta-D-GlcNAc-(1->4)-Mur2Ac(oyl-L-Ala-gamma-D-Glu-L-Lys-D-Ala-D-Ala)-di-trans,octa-cis-undecaprenyl diphosphate = [GlcNAc-(1->4)-Mur2Ac(oyl-L-Ala-gamma-D-Glu-L-Lys-D-Ala-D-Ala)](n+1)-di-trans,octa-cis-undecaprenyl diphosphate + di-trans,octa-cis-undecaprenyl diphosphate + H(+) [RHEA:23708]
Member: UDP-N-acetylmuramoyl-tripeptide--D-alanyl-D-alanine ligase (EC 6.3.2.10). Genes: murF (SAMN04487907_105230, A0A1I1K7K3)
  D-alanyl-D-alanine + UDP-N-acetyl-alpha-D-muramoyl-L-alanyl-gamma-D-glutamyl-meso-2,6-diaminopimelate + ATP = UDP-N-acetyl-alpha-D-muramoyl-L-alanyl-gamma-D-glutamyl-meso-2,6-diaminopimeloyl-D-alanyl-D-alanine + ADP + phosphate + H(+) [RHEA:28374]
Member: phospho-N-acetylmuramoyl-pentapeptide-transferase (EC 2.7.8.13). Genes: mraY (SAMN04487907_105114, A0A1I1JW98)
  UDP-N-acetyl-alpha-D-muramoyl-L-alanyl-gamma-D-glutamyl-meso-2,6-diaminopimeloyl-D-alanyl-D-alanine + di-trans,octa-cis-undecaprenyl phosphate = di-trans,octa-cis-undecaprenyl diphospho-N-acetyl-alpha-D-muramoyl-L-alanyl-D-glutamyl-meso-2,6-diaminopimeloyl-D-alanyl-D-alanine + UMP [RHEA:28386]
Member: undecaprenyldiphospho-muramoylpentapeptide beta-N-acetylglucosaminyltransferase (EC 2.4.1.227). Genes: murG (SAMN04487907_105111, A0A1I1JWD8)
  di-trans,octa-cis-undecaprenyl diphospho-N-acetyl-alpha-D-muramoyl-L-alanyl-D-glutamyl-meso-2,6-diaminopimeloyl-D-alanyl-D-alanine + UDP-N-acetyl-alpha-D-glucosamine = di-trans,octa-cis-undecaprenyl diphospho-[N-acetyl-alpha-D-glucosaminyl-(1->4)]-N-acetyl-alpha-D-muramoyl-L-alanyl-D-glutamyl-meso-2,6-diaminopimeloyl-D-alanyl-D-alanine + UDP + H(+) [RHEA:31227]
Other members. Genes: SAMN04487907_103220 (A0A1I1I427)

Pathway: peptidoglycan biosynthesis (cell wall biogenesis) in Zunongwangia mangrovi.
